Biotin biosynthesis in Algibacter marinivivus

Class: Cofactor biosynthesis. Proteins placed by automatic annotation (unreviewed entries).

Sub-pathway: 7,8-diaminononanoate from 8-amino-7-oxononanoate (SAM route)
Step 1 of 1: adenosylmethionine--8-amino-7-oxononanoate transaminase (EC 2.6.1.62). Genes: bioA (DIS18_04105, A0A2U2X7G8)
  (8S)-8-amino-7-oxononanoate + S-adenosyl-L-methionine = S-adenosyl-4-methylsulfanyl-2-oxobutanoate + (7R,8S)-7,8-diammoniononanoate [RHEA:16861]

Sub-pathway: biotin from 7,8-diaminononanoate
Step 1 of 2: dethiobiotin synthase (EC 6.3.3.3). Genes: bioD (DIS18_04100, A0A2U2X7K3)
  (7R,8S)-7,8-diammoniononanoate + CO2 + ATP = (4R,5S)-dethiobiotin + ADP + phosphate + 3 H(+) [RHEA:15805]
Step 2 of 2: biotin synthase (EC 2.8.1.6). Genes: bioB (DIS18_04125, A0A2U2X7J5)
  (4R,5S)-dethiobiotin + (sulfur carrier)-SH + 2 reduced [2Fe-2S]-[ferredoxin] + 2 S-adenosyl-L-methionine = (sulfur carrier)-H + biotin + 2 5'-deoxyadenosine + 2 L-methionine + 2 oxidized [2Fe-2S]-[ferredoxin] [RHEA:22060]
